Malonyl-CoA biosynthesis in Paracidovorax cattleyae

Class: Lipid metabolism. Proteins placed by automatic annotation (unreviewed entries).

Sub-pathway: malonyl-CoA from acetyl-CoA
Step 1 of 1: biotin carboxylase (EC 6.3.4.14). Genes: SAMN04489708_12072 (A0A1H0UKZ6)
  N(6)-biotinyl-L-lysyl-[protein] + hydrogencarbonate + ATP = N(6)-carboxybiotinyl-L-lysyl-[protein] + ADP + phosphate + H(+) [RHEA:13501]
Step 1 of 1: acetyl-CoA carboxytransferase (EC 2.1.3.15). Genes: accD (SAMN04489708_101186, A0A1H0KDA7), accA (SAMN04489708_109151, A0A1H0R558)
  N(6)-carboxybiotinyl-L-lysyl-[protein] + acetyl-CoA = N(6)-biotinyl-L-lysyl-[protein] + malonyl-CoA [RHEA:54728]
